Pathway: Galactose metabolism - Vigna angularis (adzuki bean)
KEGG pathway var00052
Organism: Vigna angularis (adzuki bean) (Eukaryotes > Plants > Eudicots > Pea family)
The steps and any description are KEGG's general ones. This genome's genes are matched to them by orthology.
Class: Metabolism > Carbohydrate metabolism

[Galactose degradation, Leloir pathway, galactose => alpha-D-glucose-1P (module M00632, partly present)]
Step 1: D-Galactose <=> alpha-D-Galactose (R10619, EC 5.1.3.3). Catalysed by aldose 1-epimerase: 108327792, 108339857, 108344508, 108344651, 108344944.
Step 2: alpha-D-Galactose => alpha-D-Galactose 1-phosphate. Reaction R01092. No gene is listed for this step.
Step 3: alpha-D-Galactose 1-phosphate + UDP-glucose <=> UDP-alpha-D-galactose + D-Glucose 1-phosphate. Reaction R00955. No gene is listed for this step.
Step 4: UDP-alpha-D-galactose <=> UDP-glucose. UDP-glucose <=> UDP-alpha-D-galactose (R00291, EC 5.1.3.2). Catalysed by UDP-glucose 4-epimerase: 108320924, 108322908, 108331498, 108346840.

[Further reactions]
D-Tagatose 6-phosphate <=> D-Tagatose 1,6-bisphosphate. D-Tagatose 6-phosphate + ATP <=> D-Tagatose 1,6-bisphosphate + ADP (R03236, EC 2.7.1.11). Catalysed by 6-phosphofructokinase 1: 108328697, 108331776, 108333453, 108338982, 108343555, 108345953, 108347733.
D-Tagatose 6-phosphate <=> D-Tagatose 1,6-bisphosphate. CTP + D-Tagatose 6-phosphate <=> CDP + D-Tagatose 1,6-bisphosphate (R03237, EC 2.7.1.11). Catalysed by 6-phosphofructokinase 1: 108328697, 108331776, 108333453, 108338982, 108343555, 108345953, 108347733.
D-Tagatose 6-phosphate <=> D-Tagatose 1,6-bisphosphate. UTP + D-Tagatose 6-phosphate <=> UDP + D-Tagatose 1,6-bisphosphate (R03238, EC 2.7.1.11). Catalysed by 6-phosphofructokinase 1: 108328697, 108331776, 108333453, 108338982, 108343555, 108345953, 108347733.
D-Tagatose 6-phosphate <=> D-Tagatose 1,6-bisphosphate. ITP + D-Tagatose 6-phosphate <=> IDP + D-Tagatose 1,6-bisphosphate (R03239, EC 2.7.1.11). Catalysed by 6-phosphofructokinase 1: 108328697, 108331776, 108333453, 108338982, 108343555, 108345953, 108347733.
alpha-D-Galactose 1-phosphate <=> UDP-alpha-D-galactose. UTP + alpha-D-Galactose 1-phosphate <=> Diphosphate + UDP-alpha-D-galactose (R00502, EC 2.7.7.64). Catalysed by UDP-sugar pyrophosphorylase: 108332148.
Lactose => alpha-D-Glucose + D-Galactose. Lactose + H2O <=> alpha-D-Glucose + D-Galactose (R01678, EC 3.2.1.23). Catalysed by beta-galactosidase: 108340478; beta-galactosidase: 108334217.
alpha-D-Glucose <=> alpha-D-Glucose 6-phosphate. ATP + alpha-D-Glucose <=> ADP + alpha-D-Glucose 6-phosphate (R01786, EC 2.7.1.1). Catalysed by hexokinase: 108320452, 108320825, 108337213, 108339182, 108340708, 108343714, 108347521.
Galactan => D-Galactose. Galactan + H2O <=> D-Galactose + Galactan (R01105, EC 3.2.1.23). Catalysed by beta-galactosidase: 108340478.
UDP-alpha-D-galactose => alpha-D-Galactosyl-(1->3)-1D-myo-inositol. UDP-alpha-D-galactose + myo-Inositol <=> UDP + alpha-D-Galactosyl-(1->3)-1D-myo-inositol (R01192, EC 2.4.1.123). Catalysed by inositol 3-alpha-galactosyltransferase: 108325214, 108327977, 108328082.
alpha-D-Galactosyl-(1->3)-1D-myo-inositol <=> D-Galactose + myo-Inositol. alpha-D-Galactosyl-(1->3)-1D-myo-inositol + H2O <=> myo-Inositol + D-Galactose (R01194, EC 3.2.1.22). Catalysed by alpha-galactosidase: 108321332, 108328830, 108344724, 108347241.
Sucrose + alpha-D-Galactosyl-(1->3)-1D-myo-inositol => Raffinose. alpha-D-Galactosyl-(1->3)-1D-myo-inositol + Sucrose <=> myo-Inositol + Raffinose (R02411, EC 2.4.1.82). Catalysed by raffinose synthase: 108323682, 108325403, 108329570, 108330044, 108338383, 108344776.
Raffinose => Sucrose. Raffinose + H2O <=> D-Galactose + Sucrose (R01103, EC 3.2.1.22). Catalysed by alpha-galactosidase: 108321332, 108328830, 108344724, 108347241.
Sucrose => D-Glucose + D-Fructose. Sucrose + H2O <=> D-Fructose + D-Glucose (R00801, EC 3.2.1.20, 3.2.1.26). Catalysed by alpha-glucosidase: 108340897, 108340995; beta-fructofuranosidase: 108319819, 108322525, 108323317, 108323325, 108328364, 108333067, 108334657, 108337328, 108339814, 108347819.
Raffinose => Melibiose. Raffinose + H2O <=> Melibiose + D-Fructose (R02410, EC 3.2.1.26). Catalysed by beta-fructofuranosidase: 108319819, 108322525, 108323317, 108323325, 108328364, 108333067, 108334657, 108337328, 108339814, 108347819.
Melibiose => D-Galactose + D-Glucose. Melibiose + H2O <=> D-Galactose + D-Glucose (R01101, EC 3.2.1.22). Catalysed by alpha-galactosidase: 108321332, 108328830, 108344724, 108347241.
Raffinose => Stachyose. alpha-D-Galactosyl-(1->3)-1D-myo-inositol + Raffinose <=> myo-Inositol + Stachyose (R03418, EC 2.4.1.67). Catalysed by stachyose synthetase: 108329612.
Stachyose => D-Galactose + Raffinose. Stachyose + H2O <=> Raffinose + D-Galactose (R03634, EC 3.2.1.22). Catalysed by alpha-galactosidase: 108321332, 108328830, 108344724, 108347241.
Stachyose => D-Gal alpha 1->6D-Gal alpha 1->6D-Glucose. Stachyose + H2O <=> D-Gal alpha 1->6D-Gal alpha 1->6D-Glucose + D-Fructose (R03635, EC 3.2.1.26). Catalysed by beta-fructofuranosidase: 108319819, 108322525, 108323317, 108323325, 108328364, 108333067, 108334657, 108337328, 108339814, 108347819.
D-Gal alpha 1->6D-Gal alpha 1->6D-Glucose => Melibiose + D-Galactose. D-Gal alpha 1->6D-Gal alpha 1->6D-Glucose + H2O <=> D-Galactose + Melibiose (R05549, EC 3.2.1.22). Catalysed by alpha-galactosidase: 108321332, 108328830, 108344724, 108347241.
D-Glucose 1-phosphate <=> UDP-glucose. UTP + D-Glucose 1-phosphate <=> Diphosphate + UDP-glucose (R00289, EC 2.7.7.64, 2.7.7.9). Catalysed by UTP--glucose-1-phosphate uridylyltransferase: 108331699, 108338337; UDP-sugar pyrophosphorylase: 108332148.
D-Glucose 1-phosphate <=> alpha-D-Glucose 6-phosphate (R00959, EC 5.4.2.2). Catalysed by phosphoglucomutase: 108323161, 108325822.
3-beta-D-Galactosyl-sn-glycerol <=> Glycerol + D-Galactose. 3-beta-D-Galactosyl-sn-glycerol + H2O <=> D-Galactose + Glycerol (R01104, EC 3.2.1.22). Catalysed by alpha-galactosidase: 108321332, 108328830, 108344724, 108347241.
Epimelibiose <=> D-Mannose + D-Galactose. Epimelibiose + H2O <=> D-Mannose + D-Galactose (R01329, EC 3.2.1.22). Catalysed by alpha-galactosidase: 108321332, 108328830, 108344724, 108347241.
Melibiitol <=> D-Sorbitol + D-Galactose. Melibiitol + H2O <=> D-Sorbitol + D-Galactose (R02926, EC 3.2.1.22). Catalysed by alpha-galactosidase: 108321332, 108328830, 108344724, 108347241.
